Organism: Halobacillus halophilus DSM 2266. Proteins placed by automatic annotation (unreviewed entries).

Sub-pathway: AMP from ADP
Step 1 of 1: adenylate kinase (EC 2.7.4.3). Genes: adk (HBHAL_1151, I0JHB4)
  AMP + ATP = 2 ADP [RHEA:12973]

Sub-pathway: AMP from adenine
Step 1 of 1: adenine phosphoribosyltransferase (EC 2.4.2.7). Genes: apt (HBHAL_3632, I0JPA7)
  AMP + diphosphate = 5-phospho-alpha-D-ribose 1-diphosphate + adenine [RHEA:16609]

Pathway: AMP biosynthesis via salvage pathway (purine metabolism) in Halobacillus halophilus DSM 2266.
